# Sesquiterpenoid and triterpenoid biosynthesis - Anabaena sp. WA102
KEGG pathway awa00909
Organism: Anabaena sp. WA102 (Prokaryotes > Bacteria > Cyanobacteriota > Anabaena)
Derived from the reference map by orthology, which does not show that the pathway is active here.
Class: Metabolism > Metabolism of terpenoids and polyketides

Sesquiterpenoids (C15 terpenoids) are a group of terpenoids consisting of three isoprene units. They are derive from farnesyl diphosphate (FPP) and can be cyclized to produce various skeletal structures. Sesquiterpenoid biosynthesis begins with the loss of diphosphate from FPP under the action of sesquiterpene synthesis enzymes, generating an allylic cation that is highly susceptible to intramolecular attacks. Cyclization of the farnesyl cation may take place onto either of the remaining double bonds with the result that 6-, 10-, or 11-membered rings may be formed. Many sesquiterpenoids have been isolated from plants, fungi, marine organisms, and Streptomyces species. This map shows a few examples of acyclic and cyclic sesquiterpenoids.

Reactions:
- trans,trans-Farnesyl diphosphate => Presqualene diphosphate. 2 trans,trans-Farnesyl diphosphate <=> Diphosphate + Presqualene diphosphate (R00702, EC 2.5.1.21). Catalysed by farnesyl-diphosphate farnesyltransferase: AA650_13640.
- Presqualene diphosphate => Squalene. Presqualene diphosphate + NADPH + H+ <=> Diphosphate + Squalene + NADP+ (R02872, EC 2.5.1.21). Catalysed by farnesyl-diphosphate farnesyltransferase: AA650_13640.
- Squalene <=> Diploptene (R07322, EC 5.4.99.17). Catalysed by squalene-hopene/tetraprenyl-beta-curcumene cyclase: AA650_12920.
- Squalene => Diplopterol. Squalene + H2O <=> Diplopterol (R07323, EC 4.2.1.129). Catalysed by squalene-hopene/tetraprenyl-beta-curcumene cyclase: AA650_12920.
